Riboflavin metabolism - Fusobacterium polymorphum
KEGG pathway fpol00740
Organism: Fusobacterium polymorphum (Prokaryotes > Bacteria > Fusobacteriota > Fusobacterium)
Projected from a reference pathway through KEGG orthologs, so not all of it need apply to this organism.
Class: Metabolism > Metabolism of cofactors and vitamins

Riboflavin biosynthesis, plants and bacteria, GTP => riboflavin/FMN/FAD (module M00125, partly present)
1. GTP => 2,5-Diamino-6-(5-phospho-D-ribosylamino)pyrimidin-4(3H)-one. GTP + 4 H2O <=> Formate + 2,5-Diamino-6-(5-phospho-D-ribosylamino)pyrimidin-4(3H)-one + 2 Orthophosphate (R00425, EC 3.5.4.25). Catalysed by 3,4-dihydroxy 2-butanone 4-phosphate synthase / GTP cyclohydrolase II: ribBA (ERS445057_02119).
2. 2,5-Diamino-6-(5-phospho-D-ribosylamino)pyrimidin-4(3H)-one => 5-Amino-6-(5'-phosphoribosylamino)uracil. 2,5-Diamino-6-(5-phospho-D-ribosylamino)pyrimidin-4(3H)-one + H2O <=> 5-Amino-6-(5'-phosphoribosylamino)uracil + Ammonia (R03459, EC 3.5.4.26). Catalysed by diaminohydroxyphosphoribosylaminopyrimidine deaminase / 5-amino-6-(5-phosphoribosylamino)uracil reductase: ribD (ERS445057_02117).
3. 5-Amino-6-(5'-phosphoribosylamino)uracil => 5-Amino-6-(5'-phospho-D-ribitylamino)uracil. 5-Amino-6-(5'-phospho-D-ribitylamino)uracil + NADP+ <=> 5-Amino-6-(5'-phosphoribosylamino)uracil + NADPH + H+ (R03458, EC 1.1.1.193). Catalysed by diaminohydroxyphosphoribosylaminopyrimidine deaminase / 5-amino-6-(5-phosphoribosylamino)uracil reductase: ribD.
4. 5-Amino-6-(5'-phospho-D-ribitylamino)uracil => 5-Amino-6-(1-D-ribitylamino)uracil. Reaction R07280. No gene is listed for this step.
5. New starting compound: D-Ribulose 5-phosphate => L-3,4-Dihydroxybutan-2-one 4-phosphate. D-Ribulose 5-phosphate <=> L-3,4-Dihydroxybutan-2-one 4-phosphate + Formate (R07281, EC 4.1.99.12). Catalysed by 3,4-dihydroxy 2-butanone 4-phosphate synthase / GTP cyclohydrolase II: ribBA.
6. 5-Amino-6-(1-D-ribitylamino)uracil + L-3,4-Dihydroxybutan-2-one 4-phosphate => 6,7-Dimethyl-8-(D-ribityl)lumazine. 5-Amino-6-(1-D-ribitylamino)uracil + L-3,4-Dihydroxybutan-2-one 4-phosphate <=> 6,7-Dimethyl-8-(D-ribityl)lumazine + 2 H2O + Orthophosphate (R04457, EC 2.5.1.78). Catalysed by 6,7-dimethyl-8-ribityllumazine synthase: ribH (ERS445057_02116).
7. 6,7-Dimethyl-8-(D-ribityl)lumazine => Riboflavin. 2 6,7-Dimethyl-8-(D-ribityl)lumazine <=> Riboflavin + 5-Amino-6-(1-D-ribitylamino)uracil (R00066, EC 2.5.1.9). Catalysed by riboflavin synthase: ribE (ERS445057_02118).
8. Riboflavin => FMN. ATP + Riboflavin <=> ADP + FMN (R00549, EC 2.7.1.26). Catalysed by riboflavin kinase / FMN adenylyltransferase: ribF (ERS445057_01539).
9. FMN => FAD. ATP + FMN <=> Diphosphate + FAD (R00161, EC 2.7.7.2). Catalysed by riboflavin kinase / FMN adenylyltransferase: ribF.

Further reactions
* Dimethylallyl diphosphate => Dimethylallyl phosphate. Dimethylallyl diphosphate + H2O <=> Dimethylallyl phosphate + Orthophosphate (R12896, EC 3.6.1.-). Catalysed by ADP-ribose diphosphatase: nudF_1 (ERS445057_01355).

Compounds on the reference map, across all species
FAD; GTP; FMN; D-Ribulose 5-phosphate; Dimethylallyl diphosphate; Riboflavin; Ribitol; Reduced riboflavin; 5-Amino-6-(5'-phosphoribosylamino)uracil; 2,5-Diamino-6-(5-phospho-D-ribosylamino)pyrimidin-4(3H)-one; FADH2; Prenol; Lumichrome; Reduced FMN; Dimethylbenzimidazole; 6,7-Dimethyl-8-(D-ribityl)lumazine; 5-Amino-6-(5'-phospho-D-ribitylamino)uracil; 5-Amino-6-(1-D-ribitylamino)uracil; 7-Hydroxy-6-methyl-8-ribityllumazine; L-3,4-Dihydroxybutan-2-one 4-phosphate; 2-Amino-5-formylamino-6-(5-phospho-D-ribosylamino)pyrimidin-4(3H)-one; 2,5-Diamino-6-(5-phospho-D-ribitylamino)pyrimidin-4(3H)-one; Dimethylallyl phosphate; Prenylated FMNH2

Related pathways
* Pentose phosphate pathway; Pentose and glucuronate interconversions; Purine metabolism; Porphyrin metabolism; Terpenoid backbone biosynthesis
